L-threonine biosynthesis in Corynebacterium humireducens NBRC 106098 = DSM 45392

Class: Amino-acid biosynthesis. Proteins placed by automatic annotation (unreviewed entries).

Sub-pathway: L-threonine from L-aspartate
Step 1 of 5: aspartate kinase (EC 2.7.2.4). Genes: B842_00915 (A0A0B5D8B4)
  L-aspartate + ATP = 4-phospho-L-aspartate + ADP [RHEA:23776]
Step 2 of 5: aspartate-semialdehyde dehydrogenase (EC 1.2.1.11). Genes: asd (B842_00920, A0A0B5CZS9)
  L-aspartate 4-semialdehyde + phosphate + NADP(+) = 4-phospho-L-aspartate + NADPH + H(+) [RHEA:24284]
Step 3 of 5: homoserine dehydrogenase (EC 1.1.1.3). Genes: B842_05345 (A0A0B5D238)
  L-homoserine + NAD(+) = L-aspartate 4-semialdehyde + NADH + H(+) [RHEA:15757]
  L-homoserine + NADP(+) = L-aspartate 4-semialdehyde + NADPH + H(+) [RHEA:15761]
Step 4 of 5: homoserine kinase (EC 2.7.1.39). Genes: thrB (B842_05350, A0A0B5D2J0)
  L-homoserine + ATP = O-phospho-L-homoserine + ADP + H(+) [RHEA:13985]
Step 5 of 5: threonine synthase (EC 4.2.3.1). Genes: B842_09055 (A0A0B5D3W9)
  O-phospho-L-homoserine + H2O = L-threonine + phosphate [RHEA:10840]
